UMP biosynthesis via salvage pathway in Pandoraea faecigallinarum

Class: Pyrimidine metabolism. Proteins placed by automatic annotation (unreviewed entries).

Sub-pathway: UMP from uracil
Step 1 of 1: uracil phosphoribosyltransferase (EC 2.4.2.9). Genes: upp (AB870_05760, A0A0H3WNV7)
  UMP + diphosphate = 5-phospho-alpha-D-ribose 1-diphosphate + uracil [RHEA:13017]
